Pathway: Pyrimidine metabolism - Komagataeibacter saccharivorans
KEGG pathway ksc00240
Organism: Komagataeibacter saccharivorans (Prokaryotes > Bacteria > Alphaproteobacteria > Komagataeibacter)
The steps and any description are KEGG's general ones. This genome's genes are matched to them by orthology.
Class: Metabolism > Nucleotide metabolism

## Pyrimidine degradation, uracil => beta-alanine, thymine => 3-aminoisobutanoate (module M00046, complete in this genome)
Step 1: Uracil <=> 5,6-Dihydrouracil. 5,6-Dihydrouracil + NAD+ <=> Uracil + NADH + H+ (R00977, EC 1.3.1.1). Catalysed by dihydropyrimidine dehydrogenase (NAD+) subunit PreT: gltD_2 (CD178_02986); dihydropyrimidine dehydrogenase (NAD+) subunit PreA: preA (CD178_02985).
Step 2: 5,6-Dihydrouracil <=> 3-Ureidopropionate. 5,6-Dihydrouracil + H2O <=> 3-Ureidopropionate (R02269, EC 3.5.2.2). Catalysed by dihydropyrimidinase: dht_1 (CD178_00384), dht_2 (CD178_02990).
Step 3: 3-Ureidopropionate => beta-Alanine. 3-Ureidopropionate + H2O <=> beta-Alanine + CO2 + Ammonia (R00905, EC 3.5.1.6). Catalysed by beta-ureidopropionase / N-carbamoyl-L-amino-acid hydrolase: CD178_01712, amaB (CD178_02476), CD178_02984.
Step 4: New starting compound: Thymine <=> (R)-5,6-Dihydrothymine. (R)-5,6-Dihydrothymine + NAD+ <=> Thymine + NADH + H+ (R11026, EC 1.3.1.1). Catalysed by dihydropyrimidine dehydrogenase (NAD+) subunit PreT: gltD_2; dihydropyrimidine dehydrogenase (NAD+) subunit PreA: preA.
Step 5: (R)-5,6-Dihydrothymine <=> (R)-3-Ureidoisobutyrate. (R)-5,6-Dihydrothymine + H2O <=> (R)-3-Ureidoisobutyrate (R03055, EC 3.5.2.2). Catalysed by dihydropyrimidinase: dht_1, dht_2.
Step 6: (R)-3-Ureidoisobutyrate => (R)-3-Amino-2-methylpropanoate. (R)-3-Ureidoisobutyrate + H2O <=> (R)-3-Amino-2-methylpropanoate + CO2 + Ammonia (R04666, EC 3.5.1.6). Catalysed by beta-ureidopropionase / N-carbamoyl-L-amino-acid hydrolase: CD178_01712, amaB, CD178_02984.

## Pyrimidine deoxyribonucleotide biosynthesis, UDP => dTTP (module M00938, complete in this genome)
Step 1: UDP => dUDP. dUDP + Thioredoxin disulfide + H2O <=> Thioredoxin + UDP (R02018, EC 1.17.4.1). Catalysed by ribonucleoside-diphosphate reductase alpha chain: nrdJ (CD178_00771), nrdZ (CD178_02252); ribonucleoside-diphosphate reductase beta chain: nrdB (CD178_02253).
Step 2: dUDP <=> dUTP. ATP + dUDP <=> ADP + dUTP (R02331, EC 2.7.4.6). Catalysed by nucleoside-diphosphate kinase: ndk (CD178_00390).
Step 3: dUTP => dUMP. dUTP + H2O <=> dUMP + Diphosphate (R02100, EC 3.6.1.23). Catalysed by dUTP diphosphatase: dut (CD178_00199).
Step 4: dUMP => dTMP. 5,10-Methylenetetrahydrofolate + dUMP + NADPH + H+ <=> Tetrahydrofolate + dTMP + NADP+ (R06613, EC 2.1.1.148). Catalysed by thymidylate synthase (FAD): thyX (CD178_00864).
Step 5: dTMP => dTDP. ATP + dTMP <=> ADP + dTDP (R02094, EC 2.7.4.9). Catalysed by dTMP kinase: tmk (CD178_02236).
Step 6: dTDP <=> dTTP. ATP + dTDP <=> ADP + dTTP (R02093, EC 2.7.4.6). Catalysed by nucleoside-diphosphate kinase: ndk.

## Pyrimidine ribonucleotide biosynthesis, UMP => UDP/UTP,CDP/CTP (module M00052, complete in this genome)
Step 1: UMP <=> UDP. ATP + UMP <=> ADP + UDP (R00158, EC 2.7.4.22). Catalysed by uridylate kinase: pyrH (CD178_00498).
Step 2: UDP <=> UTP. ATP + UDP <=> ADP + UTP (R00156, EC 2.7.4.6). Catalysed by nucleoside-diphosphate kinase: ndk.
Step 3: UTP => CTP. ATP + UTP + Ammonia <=> ADP + Orthophosphate + CTP (R00571, EC 6.3.4.2). Catalysed by CTP synthase: pyrG_1 (CD178_00233), pyrG_2 (CD178_02176). Alternatively: ATP + UTP + L-Glutamine + H2O <=> ADP + Orthophosphate + CTP + L-Glutamate (R00573, EC 6.3.4.2). Catalysed by CTP synthase: pyrG_1, pyrG_2.
Step 4: CTP <=> CDP. ATP + CDP <=> ADP + CTP (R00570, EC 2.7.4.6). Catalysed by nucleoside-diphosphate kinase: ndk.

## Deoxyribonucleotide biosynthesis, ADP/GDP/CDP/UDP => dATP/dGTP/dCTP/dUTP (module M00053, complete in this genome)
Step 1: ADP => dADP. dADP + Thioredoxin disulfide + H2O <=> Thioredoxin + ADP (R02017, EC 1.17.4.1). Catalysed by ribonucleoside-diphosphate reductase alpha chain: nrdJ, nrdZ; ribonucleoside-diphosphate reductase beta chain: nrdB.
Step 2: dADP => dATP. ATP + dADP <=> ADP + dATP (R01137, EC 2.7.4.6). Catalysed by nucleoside-diphosphate kinase: ndk.
Step 3: New starting compound: GDP => dGDP. dGDP + Thioredoxin disulfide + H2O <=> GDP + Thioredoxin (R02019, EC 1.17.4.1). Catalysed by ribonucleoside-diphosphate reductase alpha chain: nrdJ, nrdZ; ribonucleoside-diphosphate reductase beta chain: nrdB.
Step 4: dGDP => dGTP. ATP + dGDP <=> ADP + dGTP (R01857, EC 2.7.4.6). Catalysed by nucleoside-diphosphate kinase: ndk.
Step 5: New starting compound: CDP => dCDP. dCDP + Thioredoxin disulfide + H2O <=> Thioredoxin + CDP (R02024, EC 1.17.4.1). Catalysed by ribonucleoside-diphosphate reductase alpha chain: nrdJ, nrdZ; ribonucleoside-diphosphate reductase beta chain: nrdB.
Step 6: dCDP <=> dCTP. ATP + dCDP <=> ADP + dCTP (R02326, EC 2.7.4.6). Catalysed by nucleoside-diphosphate kinase: ndk.
Step 7: New starting compound: UDP => dUDP. Reaction R02018 (nrdJ, nrdZ, nrdB), as in step 1 of module M00938.
Step 8: dUDP <=> dUTP. Reaction R02331 (ndk), as in step 2 of module M00938.

## De novo pyrimidine biosynthesis, glutamine (+ PRPP) => UMP (module M00051, partly present)
Step 1: L-Glutamine => Carbamoyl phosphate. 2 ATP + L-Glutamine + HCO3- + H2O <=> 2 ADP + Orthophosphate + L-Glutamate + Carbamoyl phosphate (R00575, EC 6.3.5.5). Catalysed by carbamoyl-phosphate synthase large subunit: carB (CD178_01889); carbamoyl-phosphate synthase small subunit: carA (CD178_01890).
Step 2: Carbamoyl phosphate => N-Carbamoyl-L-aspartate. Carbamoyl phosphate + L-Aspartate <=> Orthophosphate + N-Carbamoyl-L-aspartate (R01397, EC 2.1.3.2). Catalysed by aspartate carbamoyltransferase catalytic subunit: pyrB (CD178_01617).
Step 3: N-Carbamoyl-L-aspartate <=> (S)-Dihydroorotate. (S)-Dihydroorotate + H2O <=> N-Carbamoyl-L-aspartate (R01993, EC 3.5.2.3). Catalysed by dihydroorotase: allB_1 (CD178_01482), allB_2 (CD178_01562), pyrC (CD178_01616).
Step 4: (S)-Dihydroorotate <=> Orotate. (S)-Dihydroorotate + Quinone <=> Orotate + Hydroquinone (R01868, EC 1.3.5.2). Catalysed by dihydroorotate dehydrogenase: pyrD (CD178_01767).
Step 5: Orotate + 5-Phospho-alpha-D-ribose 1-diphosphate <=> Orotidine 5'-phosphate. Orotidine 5'-phosphate + Diphosphate <=> Orotate + 5-Phospho-alpha-D-ribose 1-diphosphate (R01870, EC 2.4.2.10). Catalysed by orotate phosphoribosyltransferase: pyrE (CD178_02257).
Step 6: Orotidine 5'-phosphate => UMP. Orotidine 5'-phosphate <=> UMP + CO2 (R00965, EC 4.1.1.23). Catalysed by orotidine-5'-phosphate decarboxylase: pyrF (CD178_01034).

## Further reactions
* Uracil => (Z)-3-Ureidoacrylate peracid. Uracil + Reduced FMN + Oxygen <=> (Z)-3-Ureidoacrylate peracid + FMN (R09936, EC 1.14.99.46). Catalysed by flavin reductase: rutF_1 (CD178_01085), rutF_2 (CD178_01517), rutF (CD178_03006).
* 3-Oxopropanoate => 3-Hydroxypropanoate. 3-Hydroxypropanoate + NADP+ <=> 3-Oxopropanoate + NADPH + H+ (R09289, EC 1.1.1.-). Catalysed by 3-hydroxypropanoate dehydrogenase: rutE (CD178_00984); 3-hydroxy acid dehydrogenase / malonic semialdehyde reductase: ydfG_2 (CD178_01770).
* Uracil => UMP. UMP + Diphosphate <=> Uracil + 5-Phospho-alpha-D-ribose 1-diphosphate (R00966, EC 2.4.2.9). Catalysed by uracil phosphoribosyltransferase: upp (CD178_01886).
* dUMP => dUDP. ATP + dUMP <=> ADP + dUDP (R02098, EC 2.7.4.9). Catalysed by dTMP kinase: tmk.
* dTTP => dTMP. dTTP + H2O <=> dTMP + Diphosphate (R11323, EC 3.6.1.9, 3.6.1.-). Catalysed by nucleoside triphosphate diphosphatase: mazG (CD178_00582); nucleoside triphosphate pyrophosphatase: yceF (CD178_01118), yhdE (CD178_01566).
* UTP => UMP. UTP + H2O <=> UMP + Diphosphate (R00662, EC 3.6.1.9, 3.6.1.-). Catalysed by nucleoside triphosphate diphosphatase: mazG; nucleoside triphosphate pyrophosphatase: yceF, yhdE.
* CTP => CMP. CTP + H2O <=> CMP + Diphosphate (R00515, EC 3.6.1.9, 3.6.1.-). Catalysed by nucleoside triphosphate diphosphatase: mazG; nucleoside triphosphate pyrophosphatase: yceF, yhdE.
* CMP <=> CDP. ATP + CMP <=> ADP + CDP (R00512, EC 2.7.4.25). Catalysed by CMP/dCMP kinase: cmk (CD178_01787).
* dCMP <=> dCDP. ATP + dCMP <=> ADP + dCDP (R01665, EC 2.7.4.25). Catalysed by CMP/dCMP kinase: cmk.
* 2'-Deoxy-5-hydroxymethylcytidine-5'-diphosphate => 2'-Deoxy-5-hydroxymethylcytidine-5'-triphosphate. 2'-Deoxy-5-hydroxymethylcytidine-5'-diphosphate + ATP <=> 2'-Deoxy-5-hydroxymethylcytidine-5'-triphosphate + ADP (R00139, EC 2.7.4.6). Catalysed by nucleoside-diphosphate kinase: ndk.
* Deoxycytidine => Deoxyuridine. Deoxycytidine + H2O <=> Deoxyuridine + Ammonia (R02485, EC 3.5.4.5). Catalysed by cytidine deaminase: cdd (CD178_00180).
* dCTP => dUTP. dCTP + H2O <=> dUTP + Ammonia (R02325, EC 3.5.4.13). Catalysed by dCTP deaminase: dcd (CD178_01571).
* Cytidine => Uridine. Cytidine + H2O <=> Uridine + Ammonia (R01878, EC 3.5.4.5). Catalysed by cytidine deaminase: cdd.
* 2',3'-Cyclic UMP => 3'-UMP. 2',3'-Cyclic UMP + H2O <=> 3'-UMP (R03538, EC 3.1.4.16). Catalysed by 2',3'-cyclic-nucleotide 2'-phosphodiesterase: CD178_00807.
* 2',3'-Cyclic CMP => 3'-CMP. 2',3'-Cyclic CMP + H2O <=> 3'-CMP (R03929, EC 3.1.4.16). Catalysed by 2',3'-cyclic-nucleotide 2'-phosphodiesterase: CD178_00807.

## Modules complete in this genome
* Pyrimidine degradation, uracil => beta-alanine, thymine => 3-aminoisobutanoate (M00046)
* Pyrimidine ribonucleotide biosynthesis, UMP => UDP/UTP,CDP/CTP (M00052)
* Deoxyribonucleotide biosynthesis, ADP/GDP/CDP/UDP => dATP/dGTP/dCTP/dUTP (M00053)
* Pyrimidine deoxyribonucleotide biosynthesis, UDP => dTTP (M00938)
